A KEGG organism pathway
Organism: Vreelandella piezotolerans (Prokaryotes > Bacteria > other Gammaproteobacteria > Vreelandella)
Genes are placed on KEGG's reference pathway by orthology. The organism may not use every step.

Reactions:
4-Methylcatechol => 3-Methyl-cis,cis-hexadienedioate. 4-Methylcatechol + Oxygen <=> 3-Methyl-cis,cis-hexadienedioate (R05299, EC 1.13.11.1). Catalysed by catechol 1,2-dioxygenase: catA (GYM47_16265), catA (GYM47_16295).
3-Methyl-cis,cis-hexadienedioate => 4-Methylmuconolactone. 4-Methylmuconolactone <=> 3-Methyl-cis,cis-hexadienedioate (R05300, EC 5.5.1.1). Catalysed by muconate cycloisomerase: GYM47_16305.
3-Methyl-cis,cis-hexadienedioate <=> 3-Methylmuconolactone (R09229, EC 5.5.1.1). Catalysed by muconate cycloisomerase: GYM47_16305.

The pathway described above: Toluene degradation - Vreelandella piezotolerans
KEGG pathway hpiz00623
Class: Metabolism > Xenobiotics biodegradation and metabolism
